One subsystem of modelHpoBIGG (hanpo-GEM), a genome-scale metabolic model of Ogataea polymorpha: 16 reactions and 1 gene.

- H2O + 1-phosphatidyl-1D-myo-inositol 4,5-bisphosphate (1-16:0, 2-16:1) -> H+ + diglyceride (1-16:0, 2-16:1) + 1D-myo-inositol 1,4,5-trisphosphate in the cytoplasm. PI 4,5-P2 phospholipase C (1-16:0, 2-16:1), cytoplasm (EC 3.1.4.11), encoded by Hanpo2_101240. PMID 17382260. Included by getModelFromHomology
- H2O + 1-phosphatidyl-1D-myo-inositol 4,5-bisphosphate (1-16:1, 2-16:1) -> H+ + 1D-myo-inositol 1,4,5-trisphosphate + diglyceride (1-16:1, 2-16:1) in the cytoplasm. PI 4,5-P2 phospholipase C (1-16:1, 2-16:1), cytoplasm (EC 3.1.4.11), encoded by Hanpo2_101240. PMID 17382260. Included by getModelFromHomology
- H2O + 1-phosphatidyl-1D-myo-inositol 4,5-bisphosphate (1-18:0, 2-16:1) -> H+ + 1D-myo-inositol 1,4,5-trisphosphate + diglyceride (1-18:0, 2-16:1) in the cytoplasm. PI 4,5-P2 phospholipase C (1-18:0, 2-16:1), cytoplasm (EC 3.1.4.11), encoded by Hanpo2_101240. PMID 17382260. Included by getModelFromHomology
- H2O + 1-phosphatidyl-1D-myo-inositol 4,5-bisphosphate (1-18:1, 2-16:1) -> H+ + 1D-myo-inositol 1,4,5-trisphosphate + diglyceride (1-18:1, 2-16:1) in the cytoplasm. PI 4,5-P2 phospholipase C (1-18:1, 2-16:1), cytoplasm (EC 3.1.4.11), encoded by Hanpo2_101240. PMID 17382260. Included by getModelFromHomology
- H2O + 1-phosphatidyl-1D-myo-inositol 4,5-bisphosphate (1-16:0, 2-18:1) -> H+ + 1D-myo-inositol 1,4,5-trisphosphate + diglyceride (1-16:0, 2-18:1) in the cytoplasm. PI 4,5-P2 phospholipase C (1-16:0, 2-18:1), cytoplasm (EC 3.1.4.11), encoded by Hanpo2_101240. PMID 17382260. Included by getModelFromHomology
- H2O + 1-phosphatidyl-1D-myo-inositol 4,5-bisphosphate (1-16:1, 2-18:1) -> H+ + 1D-myo-inositol 1,4,5-trisphosphate + diglyceride (1-16:1, 2-18:1) in the cytoplasm. PI 4,5-P2 phospholipase C (1-16:1, 2-18:1), cytoplasm (EC 3.1.4.11), encoded by Hanpo2_101240. PMID 17382260. Included by getModelFromHomology
- H2O + 1-phosphatidyl-1D-myo-inositol 4,5-bisphosphate (1-18:0, 2-18:1) -> H+ + 1D-myo-inositol 1,4,5-trisphosphate + diglyceride (1-18:0, 2-18:1) in the cytoplasm. PI 4,5-P2 phospholipase C (1-18:0, 2-18:1), cytoplasm (EC 3.1.4.11), encoded by Hanpo2_101240. PMID 17382260. Included by getModelFromHomology
- H2O + 1-phosphatidyl-1D-myo-inositol 4,5-bisphosphate (1-18:1, 2-18:1) -> H+ + 1D-myo-inositol 1,4,5-trisphosphate + diglyceride (1-18:1, 2-18:1) in the cytoplasm. PI 4,5-P2 phospholipase C (1-18:1, 2-18:1), cytoplasm (EC 3.1.4.11), encoded by Hanpo2_101240. PMID 17382260. Included by getModelFromHomology
- H2O + 1-phosphatidyl-1D-myo-inositol 4,5-bisphosphate (1-16:0, 2-16:1) -> 1D-myo-inositol 1,4,5-trisphosphate + H+ + diglyceride (1-16:0, 2-16:1) in the nucleus. PI 4,5-P2 phospholipase C (1-16:0, 2-16:1), nucleus (EC 3.1.4.11), encoded by Hanpo2_101240. PMID 17382260. Included by getModelFromHomology
- H2O + 1-phosphatidyl-1D-myo-inositol 4,5-bisphosphate (1-16:1, 2-16:1) -> 1D-myo-inositol 1,4,5-trisphosphate + H+ + diglyceride (1-16:1, 2-16:1) in the nucleus. PI 4,5-P2 phospholipase C (1-16:1, 2-16:1), nucleus (EC 3.1.4.11), encoded by Hanpo2_101240. PMID 17382260. Included by getModelFromHomology
- H2O + 1-phosphatidyl-1D-myo-inositol 4,5-bisphosphate (1-18:0, 2-16:1) -> 1D-myo-inositol 1,4,5-trisphosphate + H+ + diglyceride (1-18:0, 2-16:1) in the nucleus. PI 4,5-P2 phospholipase C (1-18:0, 2-16:1), nucleus (EC 3.1.4.11), encoded by Hanpo2_101240. PMID 17382260. Included by getModelFromHomology
- H2O + 1-phosphatidyl-1D-myo-inositol 4,5-bisphosphate (1-18:1, 2-16:1) -> 1D-myo-inositol 1,4,5-trisphosphate + H+ + diglyceride (1-18:1, 2-16:1) in the nucleus. PI 4,5-P2 phospholipase C (1-18:1, 2-16:1), nucleus (EC 3.1.4.11), encoded by Hanpo2_101240. PMID 17382260. Included by getModelFromHomology
- H2O + 1-phosphatidyl-1D-myo-inositol 4,5-bisphosphate (1-16:0, 2-18:1) -> 1D-myo-inositol 1,4,5-trisphosphate + H+ + diglyceride (1-16:0, 2-18:1) in the nucleus. PI 4,5-P2 phospholipase C (1-16:0, 2-18:1), nucleus (EC 3.1.4.11), encoded by Hanpo2_101240. PMID 17382260. Included by getModelFromHomology
- H2O + 1-phosphatidyl-1D-myo-inositol 4,5-bisphosphate (1-16:1, 2-18:1) -> 1D-myo-inositol 1,4,5-trisphosphate + H+ + diglyceride (1-16:1, 2-18:1) in the nucleus. PI 4,5-P2 phospholipase C (1-16:1, 2-18:1), nucleus (EC 3.1.4.11), encoded by Hanpo2_101240. PMID 17382260. Included by getModelFromHomology
- H2O + 1-phosphatidyl-1D-myo-inositol 4,5-bisphosphate (1-18:0, 2-18:1) -> 1D-myo-inositol 1,4,5-trisphosphate + H+ + diglyceride (1-18:0, 2-18:1) in the nucleus. PI 4,5-P2 phospholipase C (1-18:0, 2-18:1), nucleus (EC 3.1.4.11), encoded by Hanpo2_101240. PMID 17382260. Included by getModelFromHomology
- H2O + 1-phosphatidyl-1D-myo-inositol 4,5-bisphosphate (1-18:1, 2-18:1) -> 1D-myo-inositol 1,4,5-trisphosphate + H+ + diglyceride (1-18:1, 2-18:1) in the nucleus. PI 4,5-P2 phospholipase C (1-18:1, 2-18:1), nucleus (EC 3.1.4.11), encoded by Hanpo2_101240. PMID 17382260. Included by getModelFromHomology

Subsystem: AGE-RAGE signaling pathway in diabetic complications